L-homocysteine biosynthesis in Mycolicibacterium chubuense NBB4

Class: Amino-acid biosynthesis. Proteins placed by automatic annotation (unreviewed entries).

Sub-pathway: L-homocysteine from S-adenosyl-L-homocysteine
Step 1 of 1: adenosylhomocysteinase (EC 3.13.2.1). Genes: ahcY (Mycch_1355, I4BFV0)
  S-adenosyl-L-homocysteine + H2O = L-homocysteine + adenosine [RHEA:21708]
